# Protein homeostasis > ubiquitin-proteasome system > ubiquitin-fold protein conjugation > RUB/NEDD8 conjugation (neddylation)

Organism: Ceratophyllum demersum
Source: MapMan bin assignment (PLAZA 5.0)

Protein homeostasis > ubiquitin-proteasome system > ubiquitin-fold protein conjugation > RUB/NEDD8 conjugation (neddylation) > RUB activating E1 heterodimer (3):
- CDE05G2607
- CDE11G0641
- CDE11G0886

Protein homeostasis > ubiquitin-proteasome system > ubiquitin-fold protein conjugation > RUB/NEDD8 conjugation (neddylation) > RUB conjugation E2 protein (RCE1) (1):
- CDE04G3632

Protein homeostasis > ubiquitin-proteasome system > ubiquitin-fold protein conjugation > RUB/NEDD8 conjugation (neddylation) > RUB ligase E3 activities (5):
- CDE04G1158
- CDE05G0982
- CDE05G1666
- CDE05G1906
- CDE06G1780

Identifier: 19.2.2.3
Parent bin: Protein homeostasis > ubiquitin-proteasome system > ubiquitin-fold protein conjugation
Child terms with annotated genes: Protein homeostasis > ubiquitin-proteasome system > ubiquitin-fold protein conjugation > RUB/NEDD8 conjugation (neddylation) > RUB activating E1 heterodimer (3); Protein homeostasis > ubiquitin-proteasome system > ubiquitin-fold protein conjugation > RUB/NEDD8 conjugation (neddylation) > RUB conjugation E2 protein (RCE1) (1); Protein homeostasis > ubiquitin-proteasome system > ubiquitin-fold protein conjugation > RUB/NEDD8 conjugation (neddylation) > RUB ligase E3 activities (5)
